Regulon: Glyma.16G017400 targets
Species: Glycine max
Database: PlantRegMap
Method: promoter scan with the factor's binding motif, no further support

Genes with the motif in their promoter (609):
Glyma.01G004800, Glyma.01G005200, Glyma.01G009400, Glyma.01G017400, Glyma.01G021400, Glyma.01G035400, Glyma.01G045700, Glyma.01G047600, Glyma.01G087600, Glyma.01G096100, Glyma.01G097800, Glyma.01G104200, Glyma.01G117000, Glyma.01G117200, Glyma.01G134600, Glyma.01G134700, Glyma.01G144300, Glyma.01G155600, Glyma.01G161700, Glyma.01G163200, Glyma.01G193600, Glyma.01G193800, Glyma.01G212800, Glyma.01G217700, Glyma.01G218500,
Glyma.01G229500, Glyma.01G233300, Glyma.01G241000, Glyma.01G243200, Glyma.02G009700, Glyma.02G026500, Glyma.02G040000, Glyma.02G053600, Glyma.02G055100, Glyma.02G060600, Glyma.02G067400, Glyma.02G094300, Glyma.02G095900, Glyma.02G111000, Glyma.02G112100, Glyma.02G152700, Glyma.02G159000, Glyma.02G179900, Glyma.02G185100, Glyma.02G205600, Glyma.02G206500, Glyma.02G221100, Glyma.02G223800, Glyma.02G230500, Glyma.02G269800,
Glyma.02G276200, Glyma.02G282800, Glyma.02G283500, Glyma.02G294700, Glyma.02G299000, Glyma.02G299600, Glyma.03G003100, Glyma.03G003300, Glyma.03G029300, Glyma.03G031000, Glyma.03G045800, Glyma.03G057700, Glyma.03G066600, Glyma.03G075700, Glyma.03G076100, Glyma.03G080100, Glyma.03G091600, Glyma.03G092800, Glyma.03G112000, Glyma.03G123900, Glyma.03G126200, Glyma.03G139600, Glyma.03G143800, Glyma.03G148900, Glyma.03G154900,
Glyma.03G160000, Glyma.03G162100, Glyma.03G167900, Glyma.03G169100, Glyma.03G185300, Glyma.03G196800, Glyma.03G205200, Glyma.03G215100, Glyma.03G226500, Glyma.03G232900, Glyma.03G238700, Glyma.03G256700, Glyma.04G005100, Glyma.04G007400, Glyma.04G011100, Glyma.04G027100, Glyma.04G042100, Glyma.04G050200, Glyma.04G050500, Glyma.04G052300, Glyma.04G073200, Glyma.04G078700, Glyma.04G084900, Glyma.04G087200, Glyma.04G092100,
Glyma.04G097200, Glyma.04G097300, Glyma.04G112700, Glyma.04G116300, Glyma.04G122200, Glyma.04G126200, Glyma.04G165400, Glyma.04G177700, Glyma.04G181100, Glyma.04G185200, Glyma.04G185900, Glyma.04G189900, Glyma.04G191800, Glyma.04G219000, Glyma.04G229700, Glyma.04G230900, Glyma.04G239800, Glyma.04G253200, Glyma.05G005200, Glyma.05G033100, Glyma.05G034900, Glyma.05G047500, Glyma.05G055100, Glyma.05G061500, Glyma.05G064000,
Glyma.05G066300, Glyma.05G072700, Glyma.05G084100, Glyma.05G102000, Glyma.05G111000, Glyma.05G111400, Glyma.05G128300, Glyma.05G132500, Glyma.05G138900, Glyma.05G144700, Glyma.05G155100, Glyma.05G181200, Glyma.05G189600, Glyma.05G201600, Glyma.05G204400, Glyma.05G204600, Glyma.05G207200, Glyma.05G207600, Glyma.05G224300, Glyma.05G237100, Glyma.06G007300, Glyma.06G017300, Glyma.06G018300, Glyma.06G032500, Glyma.06G033600,
Glyma.06G036600, Glyma.06G045900, Glyma.06G051200, Glyma.06G052900, Glyma.06G054100, Glyma.06G058300, Glyma.06G062300, Glyma.06G074400, Glyma.06G077900, Glyma.06G085300, Glyma.06G091400, Glyma.06G099000, Glyma.06G142300, Glyma.06G161600, Glyma.06G163900, Glyma.06G168800, Glyma.06G175400, Glyma.06G178800, Glyma.06G182500, Glyma.06G197300, Glyma.06G199100, Glyma.06G199300, Glyma.06G201000, Glyma.06G208100, Glyma.06G216000,
Glyma.06G224300, Glyma.06G227400, Glyma.06G241000, Glyma.06G247100, Glyma.06G248900, Glyma.06G256000, Glyma.06G256400, Glyma.06G256600, Glyma.06G257700, Glyma.06G259100, Glyma.06G259800, Glyma.06G260100, Glyma.06G261500, Glyma.06G267400, Glyma.06G270100, Glyma.06G270200, Glyma.06G276400, Glyma.06G291800, Glyma.06G313800, Glyma.06G316600, Glyma.07G000500, Glyma.07G001800, Glyma.07G008600, Glyma.07G037000, Glyma.07G039600,
Glyma.07G059300, Glyma.07G071400, Glyma.07G071900, Glyma.07G073500, Glyma.07G073900, Glyma.07G082800, Glyma.07G085100, Glyma.07G088400, Glyma.07G090500, Glyma.07G092100, Glyma.07G092300, Glyma.07G101600, Glyma.07G118300, Glyma.07G128600, Glyma.07G149300, Glyma.07G156800, Glyma.07G172000, Glyma.07G183600, Glyma.07G194900, Glyma.07G209200, Glyma.07G214000, Glyma.07G229000, Glyma.07G232300, Glyma.07G248000, Glyma.07G253200,
Glyma.07G258800, Glyma.07G260000, Glyma.08G019400, Glyma.08G031800, Glyma.08G037300, Glyma.08G047200, Glyma.08G053100, Glyma.08G053200, Glyma.08G074900, Glyma.08G088100, Glyma.08G095900, Glyma.08G097500, Glyma.08G115500, Glyma.08G165700, Glyma.08G172400, Glyma.08G225000, Glyma.08G235700, Glyma.08G253800, Glyma.08G258900, Glyma.08G264700, Glyma.08G281200, Glyma.08G284800, Glyma.08G293900, Glyma.08G305000, Glyma.08G321400,
Glyma.08G326500, Glyma.08G328400, Glyma.08G342400, Glyma.08G363100, Glyma.09G001300, Glyma.09G005200, Glyma.09G009600, Glyma.09G015200, Glyma.09G027700, Glyma.09G027800, Glyma.09G028800, Glyma.09G031700, Glyma.09G045500, Glyma.09G058600, Glyma.09G059000, Glyma.09G060600, Glyma.09G061900, Glyma.09G070800, Glyma.09G082100, Glyma.09G085800, Glyma.09G098600, Glyma.09G101900, Glyma.09G109600, Glyma.09G131900, Glyma.09G134100,
Glyma.09G135500, Glyma.09G154900, Glyma.09G161700, Glyma.09G161800, Glyma.09G171500, Glyma.09G182700, Glyma.09G187600, Glyma.09G192300, Glyma.09G196000, Glyma.09G200300, Glyma.09G203900, Glyma.09G204000, Glyma.09G205500, Glyma.09G212000, Glyma.09G247500, Glyma.09G260600, Glyma.09G275300, Glyma.10G017300, Glyma.10G023900, Glyma.10G043900, Glyma.10G053300, Glyma.10G058500, Glyma.10G074800, Glyma.10G078800, Glyma.10G100500,
Glyma.10G111500, Glyma.10G120800, Glyma.10G128200, Glyma.10G131900, Glyma.10G170200, Glyma.10G179300, Glyma.10G180900, Glyma.10G188000, Glyma.10G205100, Glyma.10G205800, Glyma.10G222100, Glyma.10G222900, Glyma.10G237600, Glyma.10G253100, Glyma.10G256700, Glyma.10G262800, Glyma.10G263400, Glyma.10G274900, Glyma.10G276500, Glyma.10G283200, Glyma.10G294400, Glyma.10G295000, Glyma.11G023900, Glyma.11G029100, Glyma.11G048300,
Glyma.11G070200, Glyma.11G085600, Glyma.11G141400, Glyma.11G163300, Glyma.11G194800, Glyma.11G198900, Glyma.11G203300, Glyma.11G207000, Glyma.11G207900, Glyma.11G213800, Glyma.11G216100, Glyma.11G218400, Glyma.11G222200, Glyma.11G226900, Glyma.11G255000, Glyma.11G255300, Glyma.12G025600, Glyma.12G031900, Glyma.12G042500, Glyma.12G049600, Glyma.12G055100, Glyma.12G056200, Glyma.12G066500, Glyma.12G072700, Glyma.12G083900,
Glyma.12G089000, Glyma.12G101800, Glyma.12G102600, Glyma.12G104400, Glyma.12G114000, Glyma.12G118600, Glyma.12G130900, Glyma.12G131700, Glyma.12G164000, Glyma.12G166500, Glyma.12G168100, Glyma.12G176500, Glyma.12G185000, Glyma.12G203600, Glyma.12G211400, Glyma.12G224100, Glyma.12G235800, Glyma.13G002500, Glyma.13G008500, Glyma.13G025100, Glyma.13G034900, Glyma.13G037600, Glyma.13G057800, Glyma.13G067200, Glyma.13G105800,
Glyma.13G114400, Glyma.13G114500, Glyma.13G116800, Glyma.13G120900, Glyma.13G121900, Glyma.13G140400, Glyma.13G145200, Glyma.13G149900, Glyma.13G161600, Glyma.13G163900, Glyma.13G169500, Glyma.13G202800, Glyma.13G211400, Glyma.13G212400, Glyma.13G215900, Glyma.13G222500, Glyma.13G229300, Glyma.13G235800, Glyma.13G238900, Glyma.13G241800, Glyma.13G242000, Glyma.13G248200, Glyma.13G250400, Glyma.13G262700, Glyma.13G278400,
Glyma.13G283300, Glyma.13G292000, Glyma.13G293700, Glyma.13G316700, Glyma.13G318900, Glyma.13G321600, Glyma.13G329200, Glyma.13G329300, Glyma.13G354800, Glyma.13G359200, Glyma.13G365700, Glyma.14G002200, Glyma.14G014800, Glyma.14G026000, Glyma.14G026300, Glyma.14G061400, Glyma.14G079100, Glyma.14G094700, Glyma.14G105000, Glyma.14G115100, Glyma.14G123200, Glyma.14G123700, Glyma.14G137300, Glyma.14G147600, Glyma.14G169400,
Glyma.14G172400, Glyma.14G173700, Glyma.14G173800, Glyma.14G183000, Glyma.14G185400, Glyma.14G190100, Glyma.14G206700, Glyma.15G004900, Glyma.15G017200, Glyma.15G027000, Glyma.15G031400, Glyma.15G034100, Glyma.15G038500, Glyma.15G043300, Glyma.15G044400, Glyma.15G047000, Glyma.15G047100, Glyma.15G051100, Glyma.15G065700, Glyma.15G067600, Glyma.15G080500, Glyma.15G092300, Glyma.15G101500, Glyma.15G103600, Glyma.15G105100,
Glyma.15G111700, Glyma.15G113300, Glyma.15G128000, Glyma.15G132800, Glyma.15G143200, Glyma.15G152400, Glyma.15G156600, Glyma.15G159400, Glyma.15G183400, Glyma.15G184000, Glyma.15G190400, Glyma.15G195200, Glyma.15G199800, Glyma.15G224800, Glyma.15G235600, Glyma.15G240600, Glyma.15G251200, Glyma.15G256200, Glyma.15G265500, Glyma.16G005600, Glyma.16G008400, Glyma.16G022700, Glyma.16G044600, Glyma.16G044900, Glyma.16G050900,
Glyma.16G051400, Glyma.16G073700, Glyma.16G077200, Glyma.16G081800, Glyma.16G097200, Glyma.16G116300, Glyma.16G131800, Glyma.16G138000, Glyma.16G140700, Glyma.16G171400, Glyma.16G207800, Glyma.16G212300, Glyma.16G213700, Glyma.16G213800, Glyma.16G213900, Glyma.16G214800, Glyma.16G214900, Glyma.16G215000, Glyma.16G215100, Glyma.16G216100, Glyma.17G021200, Glyma.17G031300, Glyma.17G050800, Glyma.17G052500, Glyma.17G066600,
Glyma.17G086000, Glyma.17G088300, Glyma.17G100000, Glyma.17G115100, Glyma.17G168200, Glyma.17G177600, Glyma.17G178800, Glyma.17G200100, Glyma.17G203500, Glyma.17G213200, Glyma.17G216600, Glyma.17G227700, Glyma.17G229300, Glyma.17G242100, Glyma.17G250200, Glyma.17G257100, Glyma.17G259700, Glyma.18G013800, Glyma.18G052600, Glyma.18G058600, Glyma.18G064000, Glyma.18G074100, Glyma.18G086700, Glyma.18G088100, Glyma.18G088800,
Glyma.18G089000, Glyma.18G110500, Glyma.18G121600, Glyma.18G135500, Glyma.18G137300, Glyma.18G152600, Glyma.18G162000, Glyma.18G174600, Glyma.18G193500, Glyma.18G205300, Glyma.18G205800, Glyma.18G218300, Glyma.18G231300, Glyma.18G243800, Glyma.18G247500, Glyma.18G252600, Glyma.18G261300, Glyma.18G262100, Glyma.18G275700, Glyma.18G296000, Glyma.18G298900, Glyma.19G009700, Glyma.19G022700, Glyma.19G023500, Glyma.19G030900,
Glyma.19G033600, Glyma.19G036700, Glyma.19G045800, Glyma.19G047100, Glyma.19G047600, Glyma.19G067000, Glyma.19G078200, Glyma.19G082300, Glyma.19G097500, Glyma.19G097600, Glyma.19G098600, Glyma.19G101400, Glyma.19G108300, Glyma.19G111100, Glyma.19G111500, Glyma.19G119200, Glyma.19G125600, Glyma.19G135300, Glyma.19G141800, Glyma.19G158600, Glyma.19G168300, Glyma.19G169700, Glyma.19G169800, Glyma.19G181200, Glyma.19G191700,
Glyma.19G202600, Glyma.19G217000, Glyma.19G256200, Glyma.19G260400, Glyma.20G012800, Glyma.20G013600, Glyma.20G015400, Glyma.20G031200, Glyma.20G040300, Glyma.20G049300, Glyma.20G051800, Glyma.20G057500, Glyma.20G065500, Glyma.20G079900, Glyma.20G083900, Glyma.20G095200, Glyma.20G112000, Glyma.20G112900, Glyma.20G126800, Glyma.20G136900, Glyma.20G139300, Glyma.20G147300, Glyma.20G149000, Glyma.20G152300, Glyma.20G157000,
Glyma.20G169900, Glyma.20G176000, Glyma.20G183000, Glyma.20G194100, Glyma.20G199900, Glyma.20G211300, Glyma.20G240800, Glyma.U037900, Glyma.U041800
